Organism: Actinosynnema pretiosum. Proteins placed by automatic annotation (unreviewed entries).

Other members. Genes: pafA (CNX65_11435, A0A290Z4C2)

Pathway: protein pupylation (protein modification) in Actinosynnema pretiosum.
